A KEGG organism pathway
Organism: Teichococcus cervicalis (Prokaryotes > Bacteria > Alphaproteobacteria > Roseomonas)
Derived from the reference map by orthology, which does not show that the pathway is active here.

## Reaction sequence 1 (genes listed for only part of it)
Step 1: Palmitoyl-CoA => trans-Hexadec-2-enoyl-CoA. Palmitoyl-CoA + FAD <=> trans-Hexadec-2-enoyl-CoA + FADH2 (R01279, EC 1.3.8.7). Catalysed by acyl-CoA dehydrogenase: PFY06_16455, PFY06_10010, PFY06_10040, PFY06_11980, PFY06_16465.
Step 2: trans-Hexadec-2-enoyl-CoA <=> (S)-3-Hydroxyhexadecanoyl-CoA. (S)-3-Hydroxyhexadecanoyl-CoA <=> trans-Hexadec-2-enoyl-CoA + H2O (R04738, EC 4.2.1.17). Catalysed by enoyl-CoA hydratase: PFY06_17375.
Step 3: (S)-3-Hydroxyhexadecanoyl-CoA <=> 3-Oxopalmitoyl-CoA. (S)-3-Hydroxyhexadecanoyl-CoA + NAD+ <=> 3-Oxopalmitoyl-CoA + NADH + H+ (R04737, EC 1.1.1.35). Catalysed by 3-hydroxyacyl-CoA dehydrogenase: PFY06_02210.
Step 4: 3-Oxopalmitoyl-CoA <=> Tetradecanoyl-CoA + Acetyl-CoA. Reaction R03991. No gene is listed for this step.
Step 5: Tetradecanoyl-CoA => trans-Tetradec-2-enoyl-CoA. Tetradecanoyl-CoA + FAD <=> trans-Tetradec-2-enoyl-CoA + FADH2 (R03990, EC 1.3.8.7). Catalysed by acyl-CoA dehydrogenase: PFY06_16455, PFY06_10010, PFY06_10040, PFY06_11980, PFY06_16465.
Step 6: trans-Tetradec-2-enoyl-CoA <=> (S)-3-Hydroxytetradecanoyl-CoA. (S)-3-Hydroxytetradecanoyl-CoA <=> trans-Tetradec-2-enoyl-CoA + H2O (R04740, EC 4.2.1.17). Catalysed by enoyl-CoA hydratase: PFY06_17375.
Step 7: (S)-3-Hydroxytetradecanoyl-CoA <=> 3-Oxotetradecanoyl-CoA. (S)-3-Hydroxytetradecanoyl-CoA + NAD+ <=> 3-Oxotetradecanoyl-CoA + NADH (R04739, EC 1.1.1.35). Catalysed by 3-hydroxyacyl-CoA dehydrogenase: PFY06_02210.
Step 8: 3-Oxotetradecanoyl-CoA <=> Lauroyl-CoA + Acetyl-CoA. Reaction R03858. No gene is listed for this step.
Step 9: Lauroyl-CoA => 2-trans-Dodecenoyl-CoA. Lauroyl-CoA + FAD <=> 2-trans-Dodecenoyl-CoA + FADH2 (R03857, EC 1.3.8.7). Catalysed by acyl-CoA dehydrogenase: PFY06_16455, PFY06_10010, PFY06_10040, PFY06_11980, PFY06_16465.
Step 10: 2-trans-Dodecenoyl-CoA <=> (S)-3-Hydroxydodecanoyl-CoA. (S)-3-Hydroxydodecanoyl-CoA <=> 2-trans-Dodecenoyl-CoA + H2O (R04170, EC 4.2.1.17). Catalysed by enoyl-CoA hydratase: PFY06_17375.
Step 11: (S)-3-Hydroxydodecanoyl-CoA <=> 3-Oxododecanoyl-CoA. (S)-3-Hydroxydodecanoyl-CoA + NAD+ <=> 3-Oxododecanoyl-CoA + NADH + H+ (R04741, EC 1.1.1.35). Catalysed by 3-hydroxyacyl-CoA dehydrogenase: PFY06_02210.
Step 12: 3-Oxododecanoyl-CoA <=> Decanoyl-CoA + Acetyl-CoA. Reaction R04742. No gene is listed for this step.
Step 13: Decanoyl-CoA => trans-Dec-2-enoyl-CoA. Decanoyl-CoA + FAD <=> trans-Dec-2-enoyl-CoA + FADH2 (R04754, EC 1.3.8.7). Catalysed by acyl-CoA dehydrogenase: PFY06_16455, PFY06_10010, PFY06_10040, PFY06_11980, PFY06_16465.
Step 14: trans-Dec-2-enoyl-CoA <=> (S)-Hydroxydecanoyl-CoA. (S)-Hydroxydecanoyl-CoA <=> trans-Dec-2-enoyl-CoA + H2O (R04744, EC 4.2.1.17). Catalysed by enoyl-CoA hydratase: PFY06_17375.
Step 15: (S)-Hydroxydecanoyl-CoA <=> 3-Oxodecanoyl-CoA. (S)-Hydroxydecanoyl-CoA + NAD+ <=> 3-Oxodecanoyl-CoA + NADH + H+ (R04743, EC 1.1.1.35). Catalysed by 3-hydroxyacyl-CoA dehydrogenase: PFY06_02210.
Step 16: 3-Oxodecanoyl-CoA <=> Octanoyl-CoA + Acetyl-CoA. Reaction R03778. No gene is listed for this step.
Step 17: Octanoyl-CoA => trans-Oct-2-enoyl-CoA. Octanoyl-CoA + FAD <=> trans-Oct-2-enoyl-CoA + FADH2 (R03777, EC 1.3.8.7). Catalysed by acyl-CoA dehydrogenase: PFY06_16455, PFY06_10010, PFY06_10040, PFY06_11980, PFY06_16465.
Step 18: trans-Oct-2-enoyl-CoA <=> (S)-3-Hydroxyoctanoyl-CoA. (S)-3-Hydroxyoctanoyl-CoA <=> trans-Oct-2-enoyl-CoA + H2O (R04746, EC 4.2.1.17). Catalysed by enoyl-CoA hydratase: PFY06_17375.
Step 19: (S)-3-Hydroxyoctanoyl-CoA <=> 3-Oxooctanoyl-CoA. (S)-3-Hydroxyoctanoyl-CoA + NAD+ <=> 3-Oxooctanoyl-CoA + NADH + H+ (R04745, EC 1.1.1.35). Catalysed by 3-hydroxyacyl-CoA dehydrogenase: PFY06_02210.
Step 20: 3-Oxooctanoyl-CoA <=> Hexanoyl-CoA + Acetyl-CoA. Reaction R04747. No gene is listed for this step.
Step 21: Hexanoyl-CoA => trans-Hex-2-enoyl-CoA. Hexanoyl-CoA + FAD <=> trans-Hex-2-enoyl-CoA + FADH2 (R04751, EC 1.3.8.7). Catalysed by acyl-CoA dehydrogenase: PFY06_16455, PFY06_10010, PFY06_10040, PFY06_11980, PFY06_16465.
Step 22: trans-Hex-2-enoyl-CoA <=> (S)-Hydroxyhexanoyl-CoA. (S)-Hydroxyhexanoyl-CoA <=> trans-Hex-2-enoyl-CoA + H2O (R04749, EC 4.2.1.17). Catalysed by enoyl-CoA hydratase: PFY06_17375.
Step 23: (S)-Hydroxyhexanoyl-CoA <=> 3-Oxohexanoyl-CoA. (S)-Hydroxyhexanoyl-CoA + NAD+ <=> 3-Oxohexanoyl-CoA + NADH + H+ (R04748, EC 1.1.1.35). Catalysed by 3-hydroxyacyl-CoA dehydrogenase: PFY06_02210.
Step 24: 3-Oxohexanoyl-CoA <=> Butanoyl-CoA + Acetyl-CoA. Acetyl-CoA + Butanoyl-CoA <=> CoA + 3-Oxohexanoyl-CoA (R01177, EC 2.3.1.9). Catalysed by acetyl-CoA C-acetyltransferase: PFY06_16485, PFY06_17695, PFY06_02220, PFY06_04130.
Step 25: Butanoyl-CoA => Crotonoyl-CoA. Butanoyl-CoA + FAD <=> FADH2 + Crotonoyl-CoA (R01175, EC 1.3.8.7). Catalysed by acyl-CoA dehydrogenase: PFY06_16455, PFY06_10010, PFY06_10040, PFY06_11980, PFY06_16465.
Step 26: Crotonoyl-CoA <=> (S)-3-Hydroxybutanoyl-CoA. (S)-3-Hydroxybutanoyl-CoA <=> Crotonoyl-CoA + H2O (R03026, EC 4.2.1.17). Catalysed by enoyl-CoA hydratase: PFY06_17375.
Step 27: (S)-3-Hydroxybutanoyl-CoA <=> Acetoacetyl-CoA. (S)-3-Hydroxybutanoyl-CoA + NAD+ <=> Acetoacetyl-CoA + NADH + H+ (R01975, EC 1.1.1.35). Catalysed by 3-hydroxyacyl-CoA dehydrogenase: PFY06_02210.
Step 28: Acetoacetyl-CoA <=> Acetyl-CoA. 2 Acetyl-CoA <=> CoA + Acetoacetyl-CoA (R00238, EC 2.3.1.9). Catalysed by acetyl-CoA C-acetyltransferase: PFY06_16485, PFY06_17695, PFY06_02220, PFY06_04130.

## Further reactions
- Hexadecanoic acid <=> Palmitoyl-CoA. ATP + Hexadecanoic acid + CoA <=> AMP + Palmitoyl-CoA + Diphosphate (R01280, EC 6.2.1.3). Catalysed by long-chain-fatty-acid---CoA ligase: PFY06_02215, PFY06_07805.
- Glutaryl-CoA => Crotonoyl-CoA. Glutaryl-CoA + FAD <=> FADH2 + Crotonoyl-CoA + CO2 (R02487, EC 1.3.8.6). Catalysed by glutaryl-CoA dehydrogenase: PFY06_15295.
- Primary alcohol <=> Aldehyde. Primary alcohol + NAD+ <=> Aldehyde + NADH + H+ (R00623, EC 1.1.1.1). Catalysed by alcohol dehydrogenase: PFY06_08915; S-(hydroxymethyl)glutathione dehydrogenase / alcohol dehydrogenase: PFY06_03555.
- Aldehyde <=> Fatty acid. Aldehyde + NAD+ + H2O <=> Fatty acid + NADH + H+ (R00631, EC 1.2.1.3). Catalysed by aldehyde dehydrogenase (NAD+): PFY06_06960, PFY06_12025, PFY06_21380.

The pathway described above: Fatty acid degradation - Teichococcus cervicalis
KEGG pathway rcv00071
Class: Metabolism > Lipid metabolism

## Modules complete in this genome
- beta-Oxidation, acyl-CoA synthesis (M00086)
- beta-Oxidation (M00087)
